Organism: Marchantia polymorpha
Source: MapMan bin assignment (MapMan store resource 538)

Genes assigned to this bin (1):
- mapoly0041s0094

MapMan bin: RNA processing > RNA modification > RNA 5'-end processing > RNA-dependent RNase P complex > component RPP30/POP2
Identifier: 16.2.1.2.2
Parent bin: RNA processing > RNA modification > RNA 5'-end processing > RNA-dependent RNase P complex
